Pathway: Glutathione metabolism - Staphylococcus ratti
KEGG pathway srai00480
Organism: Staphylococcus ratti (Prokaryotes > Bacteria > Bacilli > Staphylococcus)
Projected from a reference pathway through KEGG orthologs, so not all of it need apply to this organism.
Class: Metabolism > Metabolism of other amino acids

Reactions
5-Oxoproline => L-Glutamate. ATP + 5-Oxoproline + 2 H2O <=> ADP + Orthophosphate + L-Glutamate (R00251, EC 3.5.2.9). Catalysed by 5-oxoprolinase (ATP-hydrolysing) subunit A: pxpA (LN051_05415).
Glutathione => Glutathione disulfide. Hydrogen peroxide + 2 Glutathione <=> Glutathione disulfide + 2 H2O (R00274, EC 1.11.1.9). Catalysed by glutathione peroxidase: LN051_06710.
Glutathione => Cys-Gly + L-Glutamate. Glutathione + H2O <=> Cys-Gly + L-Glutamate (R00494, EC 3.4.19.13). Catalysed by gamma-glutamyltranspeptidase / glutathione hydrolase: LN051_01050.
Cys-Gly => Glycine + L-Cysteine. Cys-Gly + H2O <=> L-Cysteine + Glycine (R00899, EC 3.4.11.1). Catalysed by leucyl aminopeptidase: LN051_08535.
Glutathione + L-Amino acid => (5-L-Glutamyl)-L-amino acid + Cys-Gly. Glutathione + L-Amino acid <=> Cys-Gly + (5-L-Glutamyl)-L-amino acid (R01262, EC 2.3.2.2). Catalysed by gamma-glutamyltranspeptidase / glutathione hydrolase: LN051_01050.
R-S-Glutathione => R-S-Cysteinylglycine + L-Glutamate. R-S-Glutathione + H2O <=> R-S-Cysteinylglycine + L-Glutamate (R03916, EC 2.3.2.2). Catalysed by gamma-glutamyltranspeptidase / glutathione hydrolase: LN051_01050.
R-S-Cysteinylglycine => S-Substituted L-cysteine + Glycine. R-S-Cysteinylglycine + H2O <=> S-Substituted L-cysteine + Glycine (R04951, EC 3.4.11.1). Catalysed by leucyl aminopeptidase: LN051_08535.
NADP+ => NADPH. Isocitrate + NADP+ <=> 2-Oxoglutarate + CO2 + NADPH + H+ (R00267, EC 1.1.1.42). Catalysed by isocitrate dehydrogenase: icd (LN051_05030).
NADP+ => NADPH. 6-Phospho-D-gluconate + NADP+ <=> D-Ribulose 5-phosphate + CO2 + NADPH + H+ (R01528, EC 1.1.1.44). Catalysed by 6-phosphogluconate dehydrogenase: gndA (LN051_05910).
NADP+ => NADPH. beta-D-Glucose 6-phosphate + NADP+ <=> D-Glucono-1,5-lactone 6-phosphate + NADPH + H+ (R02736, EC 1.1.1.363, 1.1.1.49). Catalysed by glucose-6-phosphate 1-dehydrogenase: zwf (LN051_05920).

Compounds on the reference map, across all species
NADPH; NADP+; Acetyl-CoA; L-Glutamate; Glycine; Glutathione; Ascorbate; L-Ornithine; L-Cysteine; Glutathione disulfide; Putrescine; L-Amino acid; Spermidine; gamma-L-Glutamyl-L-cysteine; Spermine; RX; Cys-Gly; Cadaverine; 5-Oxoproline; Trypanothione; R-S-Glutathione; Trypanothione disulfide; Bis-gamma-glutamylcystine; (5-L-Glutamyl)-L-amino acid; Dehydroascorbate; S-Substituted L-cysteine; S-Substituted N-acetyl-L-cysteine; R-S-Cysteinylglycine; Glutathionylspermidine; Glutathionylspermine; Bis(glutathionyl)spermine; Bis(glutathionyl)spermine disulfide; Aminopropylcadaverine; Glutathionylaminopropylcadaverine; Homotrypanothione; Homotrypanothione disulfide; Tryparedoxin; Tryparedoxin disulfide

Related pathways
Arginine biosynthesis; Alanine, aspartate and glutamate metabolism; Cysteine and methionine metabolism; Taurine and hypotaurine metabolism; Cyanoamino acid metabolism
